MapMan bin: Lipid metabolism > glycerolipid metabolism > phosphatidylethanolamine biosynthesis > extramitochondrial phosphatidylserine decarboxylation pathway
Species: Spirodela polyrhiza
Database: MapMan bin assignment (MapMan store resource 545)
Identifier: 5.2.4.2
Parent bin: Lipid metabolism > glycerolipid metabolism > phosphatidylethanolamine biosynthesis
Child terms with annotated genes: Lipid metabolism > glycerolipid metabolism > phosphatidylethanolamine biosynthesis > extramitochondrial phosphatidylserine decarboxylation pathway > phosphatidylserine decarboxylase (1)

Lipid metabolism > glycerolipid metabolism > phosphatidylethanolamine biosynthesis > extramitochondrial phosphatidylserine decarboxylation pathway > phosphatidylserine decarboxylase (1):
- spipo4g0094200
